S-Adenosyl-L-Methionine Biosynthesis (SMP0437225)

Organism: Bacteroides sp. 2_2_4
Category: Metabolite Pathway / Metabolic
Propagated by homology from SMP0000857

Reactions among these elements:
1. Adenosine triphosphate + L-Methionine + Water => S-Adenosylmethionine + Phosphate + Pyrophosphate; enzyme: S-adenosylmethionine synthase

Proteins:
Histidine kinase; Phosphorylase; S-adenosylmethionine synthase; Uncharacterized protein; Glycine betaine/L-proline transport ATP-binding protein proV

Genes in the diagram:
BSCG_03870, BSCG_01689, BSCG_02032, BSCG_02533, metK, BSCG_02494, proV

Compounds and other labels in the diagram:
5'-S-methyl-5'-thioadenosine; 5-Methylthioribose; Acetyl-CoA; Adenine; Adenosine diphosphate; Adenosine triphosphate; Carbon dioxide; Coenzyme A; Glycine; Hydrogen Ion; L-Methionine; Magnesium; N8-Acetylspermidine; Phosphate; Protein; Putrescine; Pyrophosphate; Pyruvic acid; S-Adenosylmethioninamine; S-Adenosylmethionine; Spermidine; Water

Summary:
S-adenosyl-L-methionine biosynthesis(SAM) is synthesized in the cytosol of the cell from L-methionine and ATP. This reaction is catalyzed by methionine adenosyltransferase. L methione is taken up from the environment through a complex reaction coupled transport and then proceeds too synthesize the s adenosylmethionine through a adenosylmethionine synthase. S-adenosylmethionine then interacts with a hydrogen ion through an adenosylmethionine decarboxylase resulting in a carbon dioxide and a S-adenosyl 3-methioninamine. This compound interacts with a putrescine through a spermidine synthase resulting in a spermidine, a hydrogen ion and a S-methyl-5'-thioadenosine. The latter compound is degraded by interacting with a water molecule through a 5' methylthioadenosine nucleosidase resulting in an adenine and a S-methylthioribose which is then release into the environment